L-kynurenine degradation in Aphanomyces invadans

Class: Amino-acid degradation. Proteins placed by automatic annotation (unreviewed entries).

Sub-pathway: L-alanine and anthranilate from L-kynurenine
Step 1 of 1: kynureninase (EC 3.7.1.3). Genes: KYNU (DYB32_008348, A0A3R6V5Y0)
  3-hydroxy-L-kynurenine + H2O = 3-hydroxyanthranilate + L-alanine + H(+) [RHEA:25143]
  L-kynurenine + H2O = anthranilate + L-alanine + H(+) [RHEA:16813]
